FMN biosynthesis in Martelella mediterranea DSM 17316

Class: Cofactor biosynthesis. Proteins placed by automatic annotation (unreviewed entries).

Sub-pathway: FMN from riboflavin (ATP route)
Step 1 of 1: riboflavin kinase (EC 2.7.1.26); FAD synthase (EC 2.7.7.2). Genes: ribF (Mame_03869, A0A1U9Z6C0)
  riboflavin + ATP = FMN + ADP + H(+) [RHEA:14357]
  FMN + ATP + H(+) = FAD + diphosphate [RHEA:17237]
